Organism: Prunus avium. Proteins placed by automatic annotation (unreviewed entries).

Sub-pathway: L-tryptophan from chorismate
Step 4 of 5: indole-3-glycerol-phosphate synthase (EC 4.1.1.48). Genes: LOC110749980 (A0A6P5RS80)
  1-(2-carboxyphenylamino)-1-deoxy-D-ribulose 5-phosphate + H(+) = (1S,2R)-1-C-(indol-3-yl)glycerol 3-phosphate + CO2 + H2O [RHEA:23476]
Step 5 of 5: tryptophan synthase (EC 4.2.1.20). Genes: LOC110745637 (A0A6P5RHS4), LOC110748759 (A0A6P5RRG3), LOC110763488 (A0A6P5T3N7), LOC110769205 (A0A6P5TP39)
  (1S,2R)-1-C-(indol-3-yl)glycerol 3-phosphate + L-serine = D-glyceraldehyde 3-phosphate + L-tryptophan + H2O [RHEA:10532]

Not placed at a step:
Other members. Genes: LOC110749766 (A0A6P5RL83), LOC110749725 (A0A6P5RV45), LOC110758699 (A0A6P5SRM3)

Pathway: L-tryptophan biosynthesis (amino-acid biosynthesis) in Prunus avium.
